External stimuli response > multi-stress
Punica granatum, MapMan bin assignment (PLAZA 5.0)

Identifier: 26.12
Parent bin: External stimuli response
Child terms with annotated genes: External stimuli response > multi-stress > regulatory protein (TSPO) (3)

External stimuli response > multi-stress > regulatory protein (TSPO) (3):
- PGR119G1654
- PGR119G2063
- PGR031G1230
